Organism: Pacificimonas flava. Proteins placed by automatic annotation (unreviewed entries).

Sub-pathway: heme O from protoheme
Step 1 of 1: heme o synthase (EC 2.5.1.141). Genes: ctaB (C725_0699, M2U6T0), ctaB (B5C34_01705, A0A219B1Q4)
  heme b + (2E,6E)-farnesyl diphosphate + H2O = Fe(II)-heme o + diphosphate [RHEA:28070]

Pathway: heme O biosynthesis (porphyrin-containing compound metabolism) in Pacificimonas flava.
